Organism: Amaranthus hypochondriacus
Source: PlantRegMap
Method: promoter scan with the factor's binding motif, no further support

Genes with the motif in their promoter (196):
AHYPO_015253, AHYPO_013809, AHYPO_022388, AHYPO_003553, AHYPO_012093, AHYPO_007005, AHYPO_011440, AHYPO_004505, AHYPO_020441, AHYPO_020558, AHYPO_018644, AHYPO_011470, AHYPO_009314, AHYPO_005629, AHYPO_013177, AHYPO_005211, AHYPO_010297, AHYPO_021849, AHYPO_000110, AHYPO_012010, AHYPO_008166, AHYPO_009881, AHYPO_016342, AHYPO_017770, AHYPO_008817,
AHYPO_012284, AHYPO_001234, AHYPO_021006, AHYPO_009845, AHYPO_004464, AHYPO_010708, AHYPO_003551, AHYPO_013051, AHYPO_007738, AHYPO_010614, AHYPO_002333, AHYPO_016863, AHYPO_013126, AHYPO_015893, AHYPO_016464, AHYPO_017403, AHYPO_014848, AHYPO_019699, AHYPO_018210, AHYPO_008151, AHYPO_019360, AHYPO_016861, AHYPO_019421, AHYPO_001673, AHYPO_004032,
AHYPO_017101, AHYPO_007057, AHYPO_020531, AHYPO_010620, AHYPO_004700, AHYPO_008649, AHYPO_005664, AHYPO_017973, AHYPO_008268, AHYPO_022122, AHYPO_004248, AHYPO_021782, AHYPO_020383, AHYPO_011965, AHYPO_021050, AHYPO_020719, AHYPO_007715, AHYPO_000048, AHYPO_003903, AHYPO_009577, AHYPO_009936, AHYPO_010613, AHYPO_001751, AHYPO_003890, AHYPO_007980,
AHYPO_009254, AHYPO_004810, AHYPO_018226, AHYPO_015608, AHYPO_015358, AHYPO_015065, AHYPO_011160, AHYPO_014194, AHYPO_007720, AHYPO_000020, AHYPO_015343, AHYPO_015574, AHYPO_008365, AHYPO_001590, AHYPO_015063, AHYPO_019716, AHYPO_012799, AHYPO_009076, AHYPO_015901, AHYPO_012170, AHYPO_018929, AHYPO_009127, AHYPO_000142, AHYPO_020682, AHYPO_022582,
AHYPO_001564, AHYPO_005232, AHYPO_009186, AHYPO_005090, AHYPO_000258, AHYPO_001933, AHYPO_014831, AHYPO_010818, AHYPO_018943, AHYPO_009807, AHYPO_005377, AHYPO_011828, AHYPO_006548, AHYPO_002258, AHYPO_004988, AHYPO_010272, AHYPO_013237, AHYPO_012858, AHYPO_015682, AHYPO_020372, AHYPO_004689, AHYPO_014408, AHYPO_015590, AHYPO_018668, AHYPO_006138,
AHYPO_007118, AHYPO_019206, AHYPO_020861, AHYPO_002480, AHYPO_008997, AHYPO_004496, AHYPO_013927, AHYPO_019219, AHYPO_005329, AHYPO_008245, AHYPO_008970, AHYPO_018284, AHYPO_019003, AHYPO_014782, AHYPO_010228, AHYPO_017968, AHYPO_003796, AHYPO_002669, AHYPO_008795, AHYPO_009545, AHYPO_014684, AHYPO_015388, AHYPO_018586, AHYPO_015308, AHYPO_019353,
AHYPO_012987, AHYPO_013385, AHYPO_013886, AHYPO_022140, AHYPO_014630, AHYPO_003918, AHYPO_017083, AHYPO_019293, AHYPO_008930, AHYPO_016103, AHYPO_006414, AHYPO_004404, AHYPO_011260, AHYPO_019797, AHYPO_010672, AHYPO_001954, AHYPO_013331, AHYPO_007368, AHYPO_010008, AHYPO_005569, AHYPO_015697, AHYPO_019968, AHYPO_020489, AHYPO_019266, AHYPO_009185,
AHYPO_020785, AHYPO_005453, AHYPO_019866, AHYPO_020072, AHYPO_013173, AHYPO_012791, AHYPO_019865, AHYPO_021165, AHYPO_009298, AHYPO_005663, AHYPO_002383, AHYPO_021175, AHYPO_003520, AHYPO_009971, AHYPO_018923, AHYPO_005844, AHYPO_016807, AHYPO_015205, AHYPO_014700, AHYPO_013254, AHYPO_009719

Regulon: AHYPO_021574 targets
